Pathway: Starch and sucrose metabolism - Ruania halotolerans
KEGG pathway rhal00500
Organism: Ruania halotolerans (Prokaryotes > Bacteria > Actinomycetota > Ruania)
Projected from a reference pathway through KEGG orthologs, so not all of it need apply to this organism.
Class: Metabolism > Carbohydrate metabolism

[Trehalose biosynthesis, D-glucose-1P => trehalose (module M00565, partly present)]
1) D-Glucose 1-phosphate => ADP-glucose. ATP + D-Glucose 1-phosphate <=> Diphosphate + ADP-glucose (R00948, EC 2.7.7.27). Catalysed by glucose-1-phosphate adenylyltransferase: glgC (LQF10_11110).
2) ADP-glucose => Amylose. Reaction R02421. No gene is listed for this step.
3) Amylose <=> Starch (R02110, EC 2.4.1.18). Catalysed by 1,4-alpha-glucan branching enzyme: glgB (LQF10_06145).
4) Starch => Maltodextrin. Starch + n H2O <=> (n+1) Maltodextrin (R11261, EC 3.2.1.68). Catalysed by isoamylase: glgX (LQF10_06180), glgX (LQF10_09795).
5) Maltodextrin <=> 1-alpha-D-[(1->4)-alpha-D-Glucosyl](n-1)-alpha-D-glucopyranoside (R01824, EC 5.4.99.15). Catalysed by (1->4)-alpha-D-glucan 1-alpha-D-glucosylmutase: treY (LQF10_09800).
6) 1-alpha-D-[(1->4)-alpha-D-Glucosyl](n-1)-alpha-D-glucopyranoside => alpha,alpha-Trehalose. 1-alpha-D-[(1->4)-alpha-D-Glucosyl](n-1)-alpha-D-glucopyranoside + H2O <=> alpha,alpha-Trehalose + Maltodextrin (R11256, EC 3.2.1.141). Catalysed by maltooligosyltrehalose trehalohydrolase: treZ (LQF10_09805).

[Glycogen degradation, glycogen => glucose-6P (module M00855, partly present)]
1) Starch => D-Glucose 1-phosphate. Starch + Orthophosphate <=> Amylose + D-Glucose 1-phosphate (R02111, EC 2.4.1.1). Catalysed by glycogen phosphorylase: glgP (LQF10_06160); 4-alpha-glucanotransferase: malQ (LQF10_12675).
2) D-Glucose 1-phosphate <=> D-Glucose 6-phosphate (R08639, EC 5.4.2.2). Catalysed by phosphoglucomutase: pgm (LQF10_02200).

[Further reactions]
- D-Glucose 1-phosphate => UDP-glucose. UTP + D-Glucose 1-phosphate <=> Diphosphate + UDP-glucose (R00289, EC 2.7.7.9). Catalysed by UTP--glucose-1-phosphate uridylyltransferase: LQF10_04130.
- D-Glucose => D-Glucose 6-phosphate. ATP + D-Glucose <=> ADP + D-Glucose 6-phosphate (R00299, EC 2.7.1.2). Catalysed by glucokinase: LQF10_03990, LQF10_11030, LQF10_18950.
- alpha,alpha-Trehalose => D-Glucose + beta-D-Glucose 1-phosphate. alpha,alpha-Trehalose + Orthophosphate <=> D-Glucose + beta-D-Glucose 1-phosphate (R02727, EC 2.4.1.64). Catalysed by alpha,alpha-trehalose phosphorylase: LQF10_02110.
- D-Glucose 6-phosphate <=> D-Fructose 6-phosphate (R00771, EC 5.3.1.9). Catalysed by glucose-6-phosphate isomerase: pgi (LQF10_17570).
- UDP-glucose + D-Glucose 6-phosphate => alpha,alpha'-Trehalose 6-phosphate. UDP-glucose + alpha-D-Glucose 6-phosphate <=> UDP + alpha,alpha'-Trehalose 6-phosphate (R02737, EC 2.4.1.15). Catalysed by trehalose 6-phosphate synthase: LQF10_03595.
- alpha,alpha'-Trehalose 6-phosphate => alpha,alpha-Trehalose. alpha,alpha'-Trehalose 6-phosphate + H2O <=> alpha,alpha-Trehalose + Orthophosphate (R02778, EC 3.1.3.12). Catalysed by trehalose 6-phosphate phosphatase: otsB (LQF10_03590).
- alpha,alpha-Trehalose => alpha,alpha'-Trehalose 6-phosphate. alpha,alpha-Trehalose + Protein N(pi)-phospho-L-histidine <=> alpha,alpha'-Trehalose 6-phosphate + Protein histidine (R02780, EC 2.7.1.201). Catalysed by sugar PTS system EIIA component: LQF10_12670.
- D-Glucose 1-phosphate + ADP-glucose => alpha-Maltose 1-phosphate. ADP-glucose + D-Glucose 1-phosphate <=> ADP + alpha-Maltose 1-phosphate (R11530, EC 2.4.1.342). Catalysed by alpha-maltose-1-phosphate synthase: glgA (LQF10_11105).
- alpha-Maltose 1-phosphate => Amylose. alpha-Maltose 1-phosphate + Amylose(n) <=> Orthophosphate + Amylose(n+2) (R09994, EC 2.4.99.16). Catalysed by starch synthase (maltosyl-transferring): LQF10_06155.
- Cellobiose => D-Glucose. Cellobiose + H2O <=> 2 D-Glucose (R00306, EC 3.2.1.21). Catalysed by beta-glucosidase: LQF10_13565; beta-glucosidase: LQF10_01570, LQF10_02770, LQF10_06075, LQF10_15930.
- 6-Phospho-beta-D-glucosyl-(1,4)-D-glucose => D-Glucose 6-phosphate + D-Glucose. 6-Phospho-beta-D-glucosyl-(1,4)-D-glucose + H2O <=> D-Glucose + D-Glucose 6-phosphate (R00839, EC 3.2.1.86). Catalysed by 6-phospho-beta-glucosidase: LQF10_07720, LQF10_12465.
- Cellodextrin => Cellobiose + D-Glucose. Cellodextrin + (n-2) H2O <=> (n-2) D-Glucose + Cellobiose (R02887, EC 3.2.1.21). Catalysed by beta-glucosidase: LQF10_13565; beta-glucosidase: LQF10_01570, LQF10_02770, LQF10_06075, LQF10_15930.
- Starch <=> Dextrin + Maltose (R02112, EC 3.2.1.1, 3.2.1.133). Catalysed by cyclomaltodextrinase / maltogenic alpha-amylase / neopullulanase: LQF10_17060; maltose alpha-D-glucosyltransferase / alpha-amylase: treS (LQF10_06150).
- Maltose => D-Glucose. Maltose + H2O <=> 2 D-Glucose (R00028, EC 3.2.1.20). Catalysed by alpha-glucosidase: LQF10_03075.
- Maltose <=> alpha,alpha-Trehalose (R01557, EC 5.4.99.16). Catalysed by maltose alpha-D-glucosyltransferase / alpha-amylase: treS.
- Maltose => Maltose 6'-phosphate. Protein N(pi)-phospho-L-histidine + Maltose <=> Protein histidine + Maltose 6'-phosphate (R04111, EC 2.7.1.208). Catalysed by sugar PTS system EIIA component: LQF10_12670.
- Maltose => D-Glucose + Amylose. Amylose + n D-Glucose <=> n Maltose (R05196, EC 2.4.1.25). Catalysed by 4-alpha-glucanotransferase: malQ.
- Cyclomaltodextrin => Maltodextrin. Cyclomaltodextrin + H2O <=> Maltodextrin (R03122, EC 3.2.1.54). Catalysed by cyclomaltodextrinase / maltogenic alpha-amylase / neopullulanase: LQF10_17060.
- Maltodextrin => Maltose. Maltodextrin + H2O <=> Maltose (R11262, EC 3.2.1.1, 3.2.1.133). Catalysed by cyclomaltodextrinase / maltogenic alpha-amylase / neopullulanase: LQF10_17060; maltose alpha-D-glucosyltransferase / alpha-amylase: treS.
- Sucrose => D-Glucose + D-Fructose. Sucrose + H2O <=> D-Fructose + D-Glucose (R00801, EC 3.2.1.20, 3.2.1.26). Catalysed by alpha-glucosidase: LQF10_03075; beta-fructofuranosidase: LQF10_18380.
- D-Fructose => D-Fructose 6-phosphate. ATP + D-Fructose <=> ADP + D-Fructose 6-phosphate (R00760, EC 2.7.1.4). Catalysed by fructokinase: LQF10_04950.
- Sucrose 6-phosphate => D-Fructose + D-Glucose 6-phosphate. Sucrose 6-phosphate + H2O <=> D-Fructose + D-Glucose 6-phosphate (R03921, EC 3.2.1.26). Catalysed by beta-fructofuranosidase: LQF10_18380.
- beta-D-Glucoside => D-Glucose. beta-D-Glucoside + H2O <=> D-Glucose + ROH (R03527, EC 3.2.1.21). Catalysed by beta-glucosidase: LQF10_13565; beta-glucosidase: LQF10_01570, LQF10_02770, LQF10_06075, LQF10_15930.

[Compounds on the reference map, across all species]
UDP-glucose; D-Glucose; D-Fructose 6-phosphate; Sucrose; D-Glucose 6-phosphate; D-Fructose; D-Glucose 1-phosphate; Cellobiose; Maltose; Isomaltose; Starch; Dextran; GDP-glucose; ADP-glucose; CDP-glucose; beta-D-Glucose 1-phosphate; alpha,alpha'-Trehalose 6-phosphate; Amylose; Dextrin; Cellulose; beta-D-Glucoside; 1,3-beta-D-Glucan; Cyclomaltodextrin; alpha,alpha-Trehalose; alpha-D-Glucose 1,6-bisphosphate; Levanbiose; Cellodextrin; Maltodextrin; Sucrose 6'-phosphate; Maltose 6'-phosphate; (2,1-beta-D-Fructosyl)n; 6-Phospho-beta-D-glucosyl-(1,4)-D-glucose; 3-Ketosucrose; Levan; 1-alpha-D-[(1->4)-alpha-D-Glucosyl](n-1)-alpha-D-glucopyranoside; Sucrose 6-phosphate; alpha-Maltose 1-phosphate

[Related pathways]
- Glycolysis / Gluconeogenesis; Amino sugar and nucleotide sugar metabolism
